# NOD-like receptor signaling pathway - Astur gentilis (Northern goshawk)
KEGG pathway agen04621
Organism: Astur gentilis (Northern goshawk) (Eukaryotes > Animals > Birds > Accipitriformes)
Derived from the reference map by orthology, which does not show that the pathway is active here.
Only part of this genome's gene assignments is listed here.
Class: Organismal Systems > Immune system

Interactions and regulation (reference wiring, genes placed by orthology):
* SUGT1 activates NOD1.
* NOD1 activates ATG16L1 and RIPK2/126040706 [RIPK2].
* ATG16L1 binds ATG5 and ATG12.
* ATG16L1 activates GABARAP group (GABARAP, GABARAPL2, MAP1LC3C, 126047768 [GABARAP], 126043187 [MAP1LC]).
* ATG12 activates GABARAP group.
* ATG5 binds ATG12.
* ATG5 activates GABARAP group.
* RIPK2/126040706 [RIPK2] activates IKBKG.
* IKBKG binds CHUK/IKBKB.
* CHUK/IKBKB phosphorylates NFKBIA/NFKBIB.
* NFKBIA/NFKBIB dissociates from NFKB1/RELA.
* NFKB1/RELA activates 126051716 [IL1B], IL18, IL6, CXCL5 group (CXCL5, 126044932 [IL8], 126045009 [IL8], 126045010 [IL8]) and 126039775 [CCL5].
* RIPK2/126040706 [RIPK2] activates TAB1/TAB2/TAB3 and TRAF3.
* TRAF3 activates IKBKE.
* IKBKE binds TBK1 and TANK.
* IKBKE activates IRF7 by phosphorylation.
* IRF7 activates 126036597 [IFNA] group (126036597 [IFNA], 126035927 [IFNB], 126035928 [IFNB], 126035929 [IFNB], 126035930 [IFNB], 126035931 [IFNB], 126035932 [IFNB], 126035933 [IFNB], 126035934 [IFNB], 126035935 [IFNB], 126035936 [IFNB], 126035937 [IFNB], 126035938 [IFNB], 126035939 [IFNB], 126035940 [IFNB], 126035941 [IFNB], 126035942 [IFNB], 126035943 [IFNB], 126035944 [IFNB], 126035945 [IFNB], 126035946 [IFNB], 126035947 [IFNB], 126035948 [IFNB], 126035949 [IFNB]).
* TAB1/TAB2/TAB3 binds MAP3K7.
* MAP3K7 activates CHUK/IKBKB, MAPK1, MAPK8/MAPK10/MAPK9 and MAPK11 group (MAPK11, MAPK12, MAPK13, 126052499 [P38]) by phosphorylation.
* MAPK1 activates JUN by phosphorylation.
* JUN activates 126051716 [IL1B], IL18, IL6, CXCL5 group and 126039775 [CCL5].
* MAPK11 group activates JUN by phosphorylation.
* MAPK8/MAPK10/MAPK9 activates JUN by phosphorylation.
* SHARPIN/RNF31 activates RIPK2/126040706 [RIPK2] by ubiquitination.
* XIAP activates RIPK2/126040706 [RIPK2] by ubiquitination.
* BIRC2 activates RIPK2/126040706 [RIPK2] by ubiquitination.
* CARD9 activates RIPK2/126040706 [RIPK2].
* TRAF2/TRAF5/TRAF6 activates RIPK2/126040706 [RIPK2].
* TNFAIP3 activates RIPK2/126040706 [RIPK2].
* NLRX1 inhibits MAVS.
* MAVS activates TRAF3.
* ATP activates P2RX7.
* Calcium cation activates CASR/GPRC6A.
* CASR/GPRC6A activates PLCB3 group (PLCB3, PLCB1, PLCB4, PLCB2).
* PLCB3 group activates D-myo-Inositol 1,4,5-trisphosphate.
* D-myo-Inositol 1,4,5-trisphosphate activates ITPR1/ITPR2/ITPR3.
* ITPR1/ITPR2/ITPR3 activates Calcium cation.
* RNASEL activates DHX33.
* DHX33 binds MAVS.
* MAVS binds MFN1/MFN2.
* CASP8 activates 126039307 [CASP1].
* CASP8 binds FADD.
* TLR4 activates TICAM1 and MYD88.
* TICAM1 activates IRF7.
* MYD88 activates IRAK4.
* IRAK4 binds TRAF6.
* IRAK4 activates IKBKG.
* NFKBIA/NFKBIB activates NFKB1/RELA by dissociation.
* TRAF6 binds IKBKG.
* 126036597 [IFNA] group activates IFNAR1/IFNAR2.
* IFNAR1/IFNAR2 activates JAK1 and TYK2.
* JAK1 binds TYK2.
* JAK1 activates STAT1/STAT2.
* NAMPT activates CYBB.
* CYBB binds CYBA.
* L-Homocysteine activates CYBB.
* RIPK1 activates DNM1L.
* TXNIP binds 126036141 [TXN].
* 126039307 [CASP1] activates 126051716 [IL1B] and IL18.
* RHOA activates PKN2.
* STING1 activates TBK1.
* TBK1 activates IRF7 and NFKB1/RELA.
* NFKB1/RELA activates 126036597 [IFNA] group.

Genes:
* RNASEL (126041549): ribonuclease L [K01165]
* CTSB (126046594): cathepsin B [K01363; EC 3.4.22.1]
* 126039307: caspase-1-like [K01370; EC 3.4.22.36]
* BCL2 (126048590): apoptosis regulator Bcl-2 [K02161]
* FADD (126047517): FAS-associated death domain protein [K02373]
* NFKB1 (126044906): LOW QUALITY PROTEIN: nuclear factor NF-kappa-B p105 subunit [K02580]
* NFKBIB (126035312): NF-kappa-B inhibitor beta [K02581]
* RIPK1 (126048669): receptor-interacting serine/threonine-protein kinase 1 [K02861; EC 2.7.11.1]
* TRAF2 (126052119): TNF receptor-associated factor 2 isoform X1 [K03173; EC 2.3.2.27]
* TRAF3 (126050490): TNF receptor-associated factor 3 isoform X1 [K03174]
* TRAF6 (126049491): TNF receptor-associated factor 6 [K03175; EC 2.3.2.27]
* PANX1 (126048410): pannexin-1 [K03443]
* NAMPT (126044310): nicotinamide phosphoribosyltransferase isoform X1 [K03462; EC 2.4.2.12]
* 126036141: thioredoxin isoform X1 [K03671]
* MAPK1 (126040843): mitogen-activated protein kinase 1 [K04371; EC 2.7.11.24]
* CASP8 (126048220): caspase-8 isoform X1 [K04398; EC 3.4.22.61]
* TAB1 (126047737): TAK1-binding protein 1 [K04403]
* TAB2 (126038499): TAK1-binding protein 2 [K04404]
* MAP3K7 (126046221): mitogen-activated protein kinase kinase kinase 7 isoform X1 [K04427; EC 2.7.11.25]
* MAPK8 (126042643): mitogen-activated protein kinase 8 isoform X1 [K04440; EC 2.7.11.24]
* MAPK10 (126044892): mitogen-activated protein kinase 10 isoform X1 [K04440; EC 2.7.11.24]
* MAPK9 (126050836): mitogen-activated protein kinase 9 isoform X1 [K04440; EC 2.7.11.24]
* MAPK11 (126044349): mitogen-activated protein kinase 11 [K04441; EC 2.7.11.24]
* MAPK12 (126044350): mitogen-activated protein kinase 12 isoform X1 [K04441; EC 2.7.11.24]
* MAPK13 (126052497): mitogen-activated protein kinase 13 isoform X1 [K04441; EC 2.7.11.24]
* 126052499: mitogen-activated protein kinase 14 isoform X1 [K04441; EC 2.7.11.24]
* JUN (126041649): transcription factor Jun [K04448]
* CHUK (126043236): inhibitor of nuclear factor kappa-B kinase subunit alpha isoform X1 [K04467; EC 2.7.11.10]
* RHOA (126049889): transforming protein RhoA [K04513]
* 126051716: interleukin 1 beta [K04519]
* BCL2L1 (126045873): Bcl-2-like 1 (apoptosis regulator Bcl-X) [K04570]
* CASR (126049086): extracellular calcium-sensing receptor [K04612]
* GPRC6A (126045990): G-protein coupled receptor family C group 6 member A [K04622]
* XIAP (126050339): E3 ubiquitin-protein ligase XIAP isoform X1 [K04725; EC 2.3.2.27]
* MYD88 (126037734): myeloid differentiation primary response protein MyD88 [K04729]
* IRAK4 (126044400): interleukin-1 receptor-associated kinase 4 isoform X1 [K04733; EC 2.7.11.1]
* NFKBIA (126049313): NF-kappa-B inhibitor alpha [K04734]
* RELA (126053415): transcription factor p65 [K04735]
* ITPR1 (126049978): inositol 1,4,5-triphosphate receptor type 1 [K04958]
* ITPR2 (126047976): inositol 1,4,5-triphosphate receptor type 2 [K04959]
* ITPR3 (126052517): inositol 1,4,5-triphosphate receptor type 3 [K04960]
* 126039609: transient receptor potential cation channel subfamily V member 2 [K04971]
* TRPM2 (126039724): transient receptor potential cation channel subfamily M member 2 [K04977; EC 3.6.1.13]
* TRPM7 (126043720): transient receptor potential cation channel subfamily M member 7 isoform X1 [K04982; EC 2.7.11.1]
* IFNAR1 (126053190): interferon receptor 1 [K05130]
* IFNAR2 (126053191): interferon receptor 2 [K05131]
* P2RX7 (126041365): LOW QUALITY PROTEIN: P2X purinoceptor 7 [K05220]
* IL6 (126037943): interleukin 6 [K05405]
* TBK1 (126034369): serine/threonine-protein kinase TBK1 [K05410; EC 2.7.11.10]
* 126036597: interferon epsilon-like [K05414]
* 126035927: interferon-like [K05415]
* 126035928: interferon-like [K05415]
* 126035929: interferon type B-like [K05415]
* 126035930: interferon-like [K05415]
* 126035931: interferon-like [K05415]
* 126035932: interferon-like [K05415]
* 126035933: interferon-like [K05415]
* 126035934: interferon-like [K05415]
* 126035935: interferon-like [K05415]
* 126035936: interferon-like [K05415]
* 126035937: interferon-like [K05415]
* 126035938: interferon-like [K05415]
* 126035939: interferon-like [K05415]
* 126035940: interferon-like [K05415]
* 126035941: interferon-like [K05415]
* 126035942: interferon-like [K05415]
* 126035943: interferon-like [K05415]
* 126035944: interferon-like [K05415]
* 126035945: interferon-like [K05415]
* 126035946: interferon-like [K05415]
* 126035947: interferon-like [K05415]
* 126035948: interferon-like [K05415]
* 126035949: interferon-like [K05415]
* IL18 (126038210): interleukin 18 [K05482]
* TICAM1 (126042192): toll-like receptor adapter molecule 1 [K05842]
* PLCB3 (126034086): LOW QUALITY PROTEIN: 1-phosphatidylinositol 4,5-bisphosphate phosphodiesterase beta-3 [K05858; EC 3.1.4.11]
* PLCB1 (126038741): 1-phosphatidylinositol 4,5-bisphosphate phosphodiesterase beta-1 isoform X1 [K05858; EC 3.1.4.11]
* PLCB4 (126038742): 1-phosphatidylinositol 4,5-bisphosphate phosphodiesterase beta-4 isoform X1 [K05858; EC 3.1.4.11]
* PLCB2 (126047421): 1-phosphatidylinositol 4,5-bisphosphate phosphodiesterase beta-2 isoform X1 [K05858; EC 3.1.4.11]
* VDAC1 (126050941): voltage-dependent anion channel protein 1 [K05862]
* MFN2 (126050433): mitofusin 2 [K06030; EC 3.6.5.-]
* PRKCD (126049843): protein kinase C delta type isoform X1 [K06068; EC 2.7.11.13]
* YWHAE (126039421): 14-3-3 protein epsilon [K06630]
* IKBKB (126051568): inhibitor of nuclear factor kappa-B kinase subunit beta isoform X1 [K07209; EC 2.7.11.10]
* IKBKG (126035169): NF-kappa-B essential modulator-like [K07210]
* IKBKE (126052261): inhibitor of nuclear factor kappa-B kinase subunit epsilon isoform X1 [K07211; EC 2.7.11.10]
* CYBA (126040224): cytochrome b-245, alpha polypeptide [K08009]
* ATG12 (126036195): ubiquitin-like protein ATG12 [K08336]
* ATG5 (126046110): autophagy protein 5 isoform X1 [K08339]
* GABARAP (126034646): gamma-aminobutyric acid receptor-associated protein [K08341]
* GABARAPL2 (126040417): gamma-aminobutyric acid receptor-associated protein-like 2 [K08341]
* 126047768: gamma-aminobutyric acid receptor-associated protein-like 1 [K08341]
* NOD1 (126045787): nucleotide-binding oligomerization domain-containing protein 1 [K08727]
* 126040706: LOW QUALITY PROTEIN: receptor-interacting serine/threonine-protein kinase 2-like [K08846; EC 2.7.11.1]
* RIPK2 (126046588): receptor-interacting serine/threonine-protein kinase 2 isoform X1 [K08846; EC 2.7.11.1]
* IRF7 (126047183): interferon regulatory factor 7 isoform X1 [K09447]
* TRAF5 (126052719): TNF receptor-associated factor 5 isoform X1 [K09849]
* CXCL5 (126044837): alveolar macrophage chemotactic factor-like [K10030]
* 126044932: interleukin-8-like isoform X1 [K10030]
* 126045009: interleukin-8-like isoform X1 [K10030]
* 126045010: interleukin-8-like [K10030]
* TLR4 (126052181): toll-like receptor 4 [K10160]
* 126043187: microtubule-associated proteins 1A/1B light chain 3C-like [K10435]
* MAP1LC3C (126051470): microtubule-associated proteins 1A/1B light chain 3C [K10435]
* SHARPIN (126047029): sharpin isoform X1 [K10630; EC 2.3.2.31]
* JAK1 (126042376): tyrosine-protein kinase JAK1 isoform X1 [K11217; EC 2.7.10.2]
* TYK2 (126042667): non-receptor tyrosine-protein kinase TYK2 [K11219; EC 2.7.10.2]
* STAT1 (126042725): signal transducer and activator of transcription 1-alpha\/beta isoform X1 [K11220]
* STAT2 (126046516): signal transducer and activator of transcription 2 [K11221]
* TNFAIP3 (126038995): tumor necrosis factor alpha-induced protein 3 isoform X1 [K11859; EC 3.4.19.12]
* BRCC3 (126050167): lys-63-specific deubiquitinase BRCC36 [K11864; EC 3.4.19.-]
* RNF31 (126037348): E3 ubiquitin-protein ligase RNF31 [K11974; EC 2.3.2.31]
* 126039775: C-C motif chemokine 5 [K12499]
* MAVS (126034148): mitochondrial antiviral-signaling protein [K12648]
* TANK (126052914): TRAF family member-associated NF-kappa-B activator [K12650]
* NLRX1 (126038526): NLR family member X1 isoform X1 [K12653]
* STING1 (126050815): stimulator of interferon genes protein isoform X1 [K12654]
* TAB3 (126053297): TAK1-binding protein 3 [K12793]
* CARD9 (126051990): caspase recruitment domain-containing protein 9 [K12794]
* SUGT1 (126045158): suppressor of G2 allele of SKP1 [K12795]
* 126040889: caspase recruitment domain-containing protein 8 [K12801]
* PSTPIP1 (126043311): proline-serine-threonine phosphatase interacting protein 1 [K12804]
* VDAC2 (126043153): voltage-dependent anion channel protein 2 [K15040]
* VDAC3 (126051575): voltage-dependent anion channel protein 3 [K15041]
* BIRC2 (126048335): baculoviral IAP repeat-containing protein 2 [K16060]
* DNM1L (126047651): dynamin-1-like protein isoform X1 [K17065; EC 3.6.5.5]
* DHX33 (126039211): ATP-dependent RNA helicase DHX33 [K17820; EC 5.6.2.6]
* ATG16L1 (126039190): autophagy-related protein 16-1 [K17890]
* MCU (126043116): calcium uniporter protein, mitochondrial [K20858]
* NEK7 (126041687): serine/threonine-protein kinase Nek7 isoform X1 [K20876; EC 2.7.11.34]
* 126042708: guanylate-binding protein 1-like [K20899]
* 126042709: guanylate-binding protein 1-like [K20899]
* TXNIP (126040893): thioredoxin-interacting protein [K20910]
* TP53BP1 (126043973): tumor suppressor p53-binding protein 1 [K20915]
* 126046429: beta-defensin 4 [K21100]
* MFN1 (126039663): mitofusin 1 [K21356; EC 3.6.5.-]
* CYBB (126053244): NADPH oxidase 2 [K21421; EC 1.-.-.-]
* PKN2 (126042287): serine/threonine-protein kinase N2 isoform X1 [K23691; EC 2.7.11.13]
